EMBL GEMs Leucobacter chromiiresistens JG 31: Amino Acid Metabolism
Organism: Leucobacter chromiiresistens JG 31
3 reactions and 4 genes.
The model file names no subsystems; reactions are grouped by the subsystem or pathway that their identifiers have in BiGG, VMH, KEGG or MetaCyc, so a group may be only a fragment of its pathway.

1. L-alanine dehydrogenase (ALAD_L), EC 1.4.1.1
   L-Alanine + H2O + NAD+ → H+ + NADH + Ammonium + Pyruvate  (cytosol)
   Genes: WP_010157478.1

2. PUTA3, EC 1.2.1.88
   L-Glutamate 5-semialdehyde + H2O + NAD+ → L-Glutamate + 2 H+ + NADH  (cytosol)
   Genes: WP_050803094.1

3. Ornithine transacetylase (ORNTAC), EC 2.3.1.35
   N2-Acetyl-L-ornithine + L-Glutamate ⇌ N-Acetyl-L-glutamate + Ornithine  (cytosol)
   Genes: WP_010156687.1 or WP_010157546.1